Organism: Rhizopogon vinicolor AM-OR11-026. Proteins placed by automatic annotation (unreviewed entries).

Sub-pathway: L-valine from pyruvate
Step 1 of 4: acetolactate synthase (EC 2.2.1.6). Genes: K503DRAFT_727030 (A0A1B7MIG4), K503DRAFT_115077 (A0A1B7N2H2)
  2 pyruvate + H(+) = (2S)-2-acetolactate + CO2 [RHEA:25249]
Step 2 of 4: ketol-acid reductoisomerase (NADP(+)) (EC 1.1.1.86); ketol-acid reductoisomerase [NAD(P)(+)] (EC 1.1.1.383). Genes: K503DRAFT_851588 (A0A1B7MPK1)
  (2R)-2,3-dihydroxy-3-methylbutanoate + NADP(+) = (2S)-2-acetolactate + NADPH + H(+) [RHEA:22068]
  (2R,3R)-2,3-dihydroxy-3-methylpentanoate + NADP(+) = (S)-2-ethyl-2-hydroxy-3-oxobutanoate + NADPH + H(+) [RHEA:13493]
Step 3 of 4: dihydroxy-acid dehydratase (EC 4.2.1.9). Genes: K503DRAFT_847549 (A0A1B7NDD5)
  (2R)-2,3-dihydroxy-3-methylbutanoate = 3-methyl-2-oxobutanoate + H2O [RHEA:24809]
  (2R,3R)-2,3-dihydroxy-3-methylpentanoate = (S)-3-methyl-2-oxopentanoate + H2O [RHEA:27694]
Step 3 of 4: dihydroxy-acid dehydratase (EC 4.2.1.9). Genes: K503DRAFT_869646 (A0A1B7ML38)
  (2R,3R)-2,3-dihydroxy-3-methylpentanoate = (S)-3-methyl-2-oxopentanoate + H2O [RHEA:27694]
  (2R)-2,3-dihydroxy-3-methylbutanoate = 3-methyl-2-oxobutanoate + H2O [RHEA:24809]

Not placed at a step:
Other members. Genes: K503DRAFT_746604 (A0A1B7MQT0), K503DRAFT_846697 (A0A1B7NH96)

Pathway: L-valine biosynthesis (amino-acid biosynthesis) in Rhizopogon vinicolor AM-OR11-026.
